LPS lipid A biosynthesis in Mucilaginibacter gilvus

Class: Bacterial outer membrane biogenesis. Proteins placed by automatic annotation (unreviewed entries).

Member: UDP-3-O-(3-hydroxymyristoyl)glucosamine N-acyltransferase (EC 2.3.1.191). Genes: lpxD (EPL05_10570, A0A444MP00)
  a UDP-3-O-[(3R)-3-hydroxyacyl]-alpha-D-glucosamine + a (3R)-hydroxyacyl-[ACP] = a UDP-2-N,3-O-bis[(3R)-3-hydroxyacyl]-alpha-D-glucosamine + holo-[ACP] + H(+) [RHEA:53836]
